S-adenosylmethioninamine biosynthesis in Virgibacillus phasianinus

Class: Amine and polyamine biosynthesis. Proteins placed by automatic annotation (unreviewed entries).

Sub-pathway: S-adenosylmethioninamine from S-adenosyl-L-methionine
Step 1 of 1: adenosylmethionine decarboxylase (EC 4.1.1.50). Genes: speH (CFK37_13005, A0A220U504)
  S-adenosyl-L-methionine + H(+) = S-adenosyl 3-(methylsulfanyl)propylamine + CO2 [RHEA:15981]
